# Porphyrin metabolism - Hymenobacter sediminicola
KEGG pathway hsk00860
Organism: Hymenobacter sediminicola (Prokaryotes > Bacteria > Bacteroidota > Hymenobacter)
Genes are placed on KEGG's reference pathway by orthology. The organism may not use every step.
Only part of this genome's gene assignments is listed here.
Class: Metabolism > Metabolism of cofactors and vitamins

Porphyrins are a group of chemical compounds with the backbone ring structure consisting of four linked pyrrole units. Metal complexes of porphyrins, as well as those of corrinoids with the one-carbon shorter ring structure, play important biological roles. They include iron-containing heme, magnesium-containing chlorophyll, nickel-containing coenzyme F430 and cobalt-containing cobamide (such as vitamin B12 coenzyme) as shown in this map.

## Heme biosynthesis, plants and bacteria, glutamate => heme (module M00121, complete in this genome)
(1) L-Glutamate => L-Glutamyl-tRNA(Glu). tRNA(Glu) + L-Glutamate + ATP <=> L-Glutamyl-tRNA(Glu) + Diphosphate + AMP (R05578, EC 6.1.1.17). Catalysed by glutamyl-tRNA synthetase: H4317_00005, H4317_16135.
(2) L-Glutamyl-tRNA(Glu) => (S)-4-Amino-5-oxopentanoate. L-Glutamyl-tRNA(Glu) + NADPH + H+ <=> (S)-4-Amino-5-oxopentanoate + tRNA(Glu) + NADP+ (R04109, EC 1.2.1.70). Catalysed by glutamyl-tRNA reductase: H4317_18805.
(3) (S)-4-Amino-5-oxopentanoate => 5-Aminolevulinate. 5-Aminolevulinate <=> (S)-4-Amino-5-oxopentanoate (R02272, EC 5.4.3.8). Catalysed by glutamate-1-semialdehyde 2,1-aminomutase: hemL (H4317_11695), H4317_13150.
(4) 5-Aminolevulinate => Porphobilinogen. 2 5-Aminolevulinate <=> Porphobilinogen + 2 H2O (R00036, EC 4.2.1.24). Catalysed by porphobilinogen synthase: hemB (H4317_01475).
(5) Porphobilinogen => Hydroxymethylbilane. 4 Porphobilinogen + H2O <=> Hydroxymethylbilane + 4 Ammonia (R00084, EC 2.5.1.61). Catalysed by hydroxymethylbilane synthase: hemC (H4317_04260).
(6) Hydroxymethylbilane => Uroporphyrinogen III. Hydroxymethylbilane <=> Uroporphyrinogen III + H2O (R03165, EC 4.2.1.75). Catalysed by uroporphyrinogen-III synthase: H4317_17770.
(7) Uroporphyrinogen III => Coproporphyrinogen III. Uroporphyrinogen III <=> Coproporphyrinogen III + 4 CO2 (R03197, EC 4.1.1.37). Catalysed by uroporphyrinogen decarboxylase: hemE (H4317_14125).
(8) Coproporphyrinogen III => Protoporphyrinogen IX. Coproporphyrinogen III + Oxygen <=> Protoporphyrinogen IX + 2 CO2 + 2 H2O (R03220, EC 1.3.3.3). Catalysed by coproporphyrinogen III oxidase: hemF (H4317_09220), hemF (H4317_16245).
(9) Protoporphyrinogen IX => Protoporphyrin. Protoporphyrinogen IX + 3 Oxygen <=> Protoporphyrin + 3 Hydrogen peroxide (R03222, EC 1.3.3.4). Catalysed by protoporphyrinogen/coproporphyrinogen III oxidase: hemG (H4317_06375).
(10) Protoporphyrin => Heme. Protoporphyrin + Fe2+ <=> Heme + 2 H+ (R00310, EC 4.98.1.1). Catalysed by protoporphyrin/coproporphyrin ferrochelatase: hemH (H4317_17265).

## Heme biosynthesis, bacteria, glutamyl-tRNA => coproporphyrin III => heme (module M00926, partly present)
(1) L-Glutamyl-tRNA(Glu) => (S)-4-Amino-5-oxopentanoate. Reaction R04109 (H4317_18805), as in step 2 of module M00121.
(2) (S)-4-Amino-5-oxopentanoate => 5-Aminolevulinate. Reaction R02272 (hemL, H4317_13150), as in step 3 of module M00121.
(3) 5-Aminolevulinate => Porphobilinogen. Reaction R00036 (hemB), as in step 4 of module M00121.
(4) Porphobilinogen => Hydroxymethylbilane. Reaction R00084 (hemC), as in step 5 of module M00121.
(5) Hydroxymethylbilane => Uroporphyrinogen III. Reaction R03165 (H4317_17770), as in step 6 of module M00121.
(6) Uroporphyrinogen III => Coproporphyrinogen III. Reaction R03197 (hemE), as in step 7 of module M00121.
(7) Coproporphyrinogen III => Coproporphyrin III. Coproporphyrinogen III + 3 Oxygen <=> Coproporphyrin III + 3 Hydrogen peroxide (R04178, EC 1.3.3.15). Catalysed by protoporphyrinogen/coproporphyrinogen III oxidase: hemG.
(8) Coproporphyrin III => Fe-coproporphyrin III. Fe-coproporphyrin III + 2 H+ <=> Coproporphyrin III + Fe2+ (R11329, EC 4.99.1.9). Catalysed by protoporphyrin/coproporphyrin ferrochelatase: hemH.
(9) Fe-coproporphyrin III => Heme. Reaction R11522.

## Further reactions
Cob(II)yrinate a,c diamide => Adenosyl cobyrinate a,c diamide. 2 ATP + 2 Cob(II)yrinate a,c diamide + [Reduced NADPH---hemoprotein reductase] <=> 2 Triphosphate + 2 Adenosyl cobyrinate a,c diamide + [Oxidized NADPH---hemoprotein reductase] (R12184, EC 2.5.1.17). Catalysed by cob(I)alamin adenosyltransferase: H4317_05315.
Cob(I)yrinate a,c diamide => Adenosyl cobyrinate a,c diamide. Cob(I)yrinate a,c diamide + ATP <=> Adenosyl cobyrinate a,c diamide + Triphosphate (R05220, EC 2.5.1.17). Catalysed by cob(I)alamin adenosyltransferase: H4317_05315.
Uroporphyrinogen I => Coproporphyrinogen I. Uroporphyrinogen I <=> Coproporphyrinogen I + 4 CO2 (R04972, EC 4.1.1.37). Catalysed by uroporphyrinogen decarboxylase: hemE.
Protoporphyrin => Magnesium protoporphyrin. ATP + Protoporphyrin + Magnesium cation + H2O <=> ADP + Orthophosphate + Magnesium protoporphyrin + 2 H+ (R03877, EC 6.6.1.1). Catalysed by magnesium chelatase subunit I: H4317_10515.
Bilirubin beta-diglucuronide => D-Urobilinogen. Bilirubin beta-diglucuronide + 2 H2O + 3 Reduced acceptor <=> D-Urobilinogen + 2 D-Glucuronate + 3 Acceptor (R04979, EC 3.2.1.31). Catalysed by beta-glucuronidase: H4317_01160.
Heme => Heme O. Heme + H2O + trans,trans-Farnesyl diphosphate <=> Heme O + Diphosphate (R07411, EC 2.5.1.141). Catalysed by heme o synthase: cyoE (H4317_05540).
Heme O => Heme A. Heme O + H2O + 2 Acceptor <=> Heme A + 2 Reduced acceptor (R07412, EC 1.17.99.9). Catalysed by heme a synthase: H4317_05535.
Cob(I)alamin => Cobamide coenzyme. ATP + Cob(I)alamin <=> Triphosphate + Cobamide coenzyme (R01492, EC 2.5.1.17). Catalysed by cob(I)alamin adenosyltransferase: H4317_05315.
Cobinamide => Adenosyl cobinamide. ATP + Cobinamide <=> Triphosphate + Adenosyl cobinamide (R07268, EC 2.5.1.17). Catalysed by cob(I)alamin adenosyltransferase: H4317_05315.

## Modules complete in this genome
Heme biosynthesis, plants and bacteria, glutamate => heme (M00121)
